Lipoprotein biosynthesis (signal peptide cleavage) in Alkalicella caledoniensis

Class: Protein modification. Proteins placed by automatic annotation (unreviewed entries).

Other members. Genes: lspA (HYG86_16920, A0A7G9WCB9)
